Solute transport > carrier-mediated transport > phosphate transporter (PHT2)
Carica papaya, MapMan bin assignment (PLAZA 5.0)

Identifier: 24.2.17
Parent bin: Solute transport > carrier-mediated transport

Genes assigned to this bin (1):
- Cpa.g.sc33.20
